Ubiquinone and other terpenoid-quinone biosynthesis in Eikenella halliae
Subsystem of 1795832.3 (emmamglass/ProbioticsAndWomensHealth), a genome-scale metabolic model of Eikenella halliae. It holds 20 reactions and 23 genes.
The model file names no subsystems; reactions are grouped by the subsystem or pathway that their identifiers have in BiGG, VMH, KEGG or MetaCyc, so a group may be only a fragment of its pathway.
Gene identifiers with a prefix, such as ecor:SAMEA4412678_1631, appear to be sequence matches in KEGG and can belong to other species.

reaction | equation | compartment | EC | gene rule | PMID
Tyrosine Transaminase | 2-Oxoglutarate + L-Tyrosine <-> p-hydroxyphenylpyruvate + L-Glutamate | cytosol | 2.6.1.1, 2.6.1.5, 2.6.1.57 | ecor:SAMEA4412678_1631 or mdv:C5Q96_00430 | -
R05614 | 2-Octaprenyl-3-methyl-5-hydroxy-6-methoxy-1,4-benzoquinone + S-Adenosyl-L-methionine <-> Ubiquinone-8 + S-Adenosyl-homocysteine + 3 H+ | cytosol | 2.1.1.64 | ecor:SAMEA4412678_1244 or ngv:CDO52_21600 or cvo:CVOL_0041 or brh:RBRH_00056 | -
S-Adenosyl-L-Methionine:3-(All-Trans-Octaprenyl)Benzene-1,2-Diol 2-O-Methyltransferase | 2-Octaprenyl-6-hydroxyphenol + S-Adenosyl-L-methionine <-> 2-Octaprenyl-6-methoxyphenol + S-Adenosyl-homocysteine + H+ | cytosol | 2.1.1.222 | ecor:SAMEA4412678_1244 or ngv:CDO52_21600 or cvo:CVOL_0041 or brh:RBRH_00056 | -
S-Adenosyl-L-Methionine:3-Polyprenylcatechol 1-O-Methyltransferase; | 3-Polyprenylcatechol + S-Adenosyl-L-methionine <-> 2-Polyprenyl-6-methoxyphenol + S-Adenosyl-homocysteine + H+ | cytosol | 2.1.1.-, 2.1.1.222 | ecor:SAMEA4412678_1244 or ngv:CDO52_21600 or cvo:CVOL_0041 or brh:RBRH_00056 | -
R08781 | 2-Polyprenyl-3-methyl-5-hydroxy-6-methoxy-1,4-benzoquinone + S-Adenosyl-L-methionine <-> Q + S-Adenosyl-homocysteine | cytosol | 2.1.1.114, 2.1.1.64 | ecor:SAMEA4412678_1244 or ngv:CDO52_21600 or cvo:CVOL_0041 or brh:RBRH_00056 | -
R08774 | 2-Polyprenyl-6-methoxy-1,4-benzoquinone + S-Adenosyl-L-methionine <-> 2-Polyprenyl-3-methyl-6-methoxy-1,4-benzoquinone + S-Adenosyl-homocysteine + H+ | cytosol | 2.1.1.201 | ecor:SAMEA4412678_0114 or nmj:NM96_03440 | -
S-Adenosyl-L-Methione:Demethylmenaquinone Methyltransferase | S-Adenosyl-L-methionine + 2dmmq7 <-> S-Adenosyl-homocysteine + H+ + mql7 | cytosol | 2.1.1.163 | ecor:SAMEA4412678_0114 or nmj:NM96_03440 | -
S-adenosyl-L-methione:demethylmenaquinol methyltransferase | Demethylmenaquinol + S-Adenosyl-L-methionine <-> S-Adenosyl-homocysteine + H+ + Menaquinol | cytosol | 2.1.1.163 | ecor:SAMEA4412678_0114 or nmj:NM96_03440 | -
Nadh:Menaquinone Oxidoreductase | mql7 + NADH + H+ <-> Menaquinol + NAD | cytosol | 1.6.5.2 | dat:HRM2_16600 or nsi:A6J88_07345 or esj:SJ05684_b55300 or aap:NT05HA_1066 or cvi:CV_0290 or nfl:COO91_09406 or dko:I596_93 | -
chorismate pyruvate-lyase (4-hydroxybenzoate-forming) | Chorismate -> 4-Hydroxybenzoate + Pyruvate | cytosol | 4.1.3.40 | ecor:SAMEA4412678_1951 | -
All-Trans-Octaprenyl-Diphosphate:4-Hydroxybenzoate 3-Octaprenyltransferase | 4-Hydroxybenzoate + Farnesylfarnesylgeraniol -> 3-Octaprenyl-4-hydroxybenzoate + PPi + H+ | cytosol | 2.5.1.-, 2.5.1.39 | ecor:SAMEA4412678_1952 | -
Polyisopentenylpyrolinate:4-hydroxybenzoate nonaprenyltransferase | Polyprenyl diphosphate + 4-Hydroxybenzoate <-> PPi + H+ + 4-Hydroxy-3-polyprenylbenzoate | cytosol | 2.5.1.-, 2.5.1.39 | ecor:SAMEA4412678_1952 | -
4-hydroxy-3-polyprenylbenzoate carboxy-lyase | CO2 + 2-Polyprenylphenol <-> 4-Hydroxy-3-polyprenylbenzoate + H+ | cytosol | 4.1.1.- | ecor:SAMEA4412678_0126 or ncz:NCTC10294_01156 | -
rxn03394 | 2-Octaprenylphenol + NADPH + O2 + H+ -> 2-Octaprenyl-6-hydroxyphenol + H2O + NADP | cytosol | 1.14.13.- | ecor:SAMEA4412678_1520 | -
2-polyprenylphenol,NADPH:oxygen oxidoreductase (6-hydroxylating) | 2-Polyprenylphenol + NADPH + O2 + H+ <-> H2O + NADP + 3-Polyprenylcatechol | cytosol | - | ecor:SAMEA4412678_1520 | -
rxn04673 | 1-4-Dihydroxy-2-naphthoate + Phytyl diphosphate -> Demethylphylloquinone + CO2 + PPi + 2 H+ | cytosol | 2.5.1.- | ecor:SAMEA4412678_0158 | -
rxn04674 | S-Adenosyl-L-methionine + Demethylphylloquinone -> Vitamin K1 + S-Adenosyl-homocysteine + H+ | cytosol | 2.1.1.163 | ecor:SAMEA4412678_0114 or nmj:NM96_03440 | -
rxn03397_c | 2-Octaprenyl-6-methoxy-1,4-benzoquinone + S-Adenosyl-L-methionine -> 2-Octaprenyl-3-methyl-6-methoxy-1,4-benzoquinone + S-Adenosyl-homocysteine + H+ | cytosol | 2.1.1.201 | ecor:SAMEA4412678_0114 or nmj:NM96_03440 | -
4-Hydroxybenzoyl-CoA hydrolase | 4-Hydroxybenzoyl-CoA + H2O -> CoA + H+ + 4-Hydroxybenzoate | cytosol | 3.1.2.23 | ceb:B0D95_01235 | -
R07501 | 2-Methyl-6-phytylquinol + S-Adenosyl-L-methionine -> 2,3-Dimethyl-5-phytylquinol + S-Adenosyl-homocysteine + H+ | cytosol | 2.1.1.-, 2.1.1.295 | vap:Vapar_5778 | -

Genes: ecor:SAMEA4412678_1631, mdv:C5Q96_00430, dat:HRM2_16600, nsi:A6J88_07345, esj:SJ05684_b55300, aap:NT05HA_1066, cvi:CV_0290, nfl:COO91_09406, dko:I596_93, ecor:SAMEA4412678_1244, ngv:CDO52_21600, cvo:CVOL_0041, brh:RBRH_00056, ecor:SAMEA4412678_1951, ecor:SAMEA4412678_1520, ecor:SAMEA4412678_0126, ncz:NCTC10294_01156, ecor:SAMEA4412678_0158, ecor:SAMEA4412678_0114, nmj:NM96_03440, ceb:B0D95_01235, ecor:SAMEA4412678_1952, vap:Vapar_5778